One subsystem of Gut microbiome atlas model msp_1360, a genome-scale metabolic model of unclassified Coprobacter (metagenomic species pangenome msp_1360): 5 reactions.
The model file names no subsystems; reactions are grouped by the subsystem or pathway that their identifiers have in BiGG, VMH, KEGG or MetaCyc, so a group may be only a fragment of its pathway.

- NAD + CoA + Butanal => NADH + H+ + Butyryl-CoA in the cytosol. butyraldehyde:NAD+ oxidoreductase (CoA-acetylating) (EC 1.2.1.10, 1.2.1.57), no gene assigned.
- Phosphate + H+ + Butyryl-CoA <=> CoA + Butanoylphosphate in the cytosol. Butanoyl-CoA:orthophosphate butanoyltransferase (EC 2.3.1.19), no gene assigned.
- NADH + H+ + DTYL => NAD + ACTN in the cytosol. Acetoin:NAD+ oxidoreductase (EC 1.1.1.5, 1.1.1.4), no gene assigned.
- H2O + Glutaconyl-1-CoA <=> 2-Hydroxyglutaryl-CoA in the cytosol. rxn02768 (EC 4.2.1.-), no gene assigned.
- Acetyl-CoA + 2-Hydroxyglutarate <=> Acetate + 2-Hydroxyglutaryl-CoA in the cytosol. (E)-Glutaconate CoA-transferase (EC 2.8.3.12), no gene assigned.

Subsystem: Butanoate metabolism